MapMan bin: Protein modification > lipidation > glycophosphatidylinositol (GPI) anchor addition > GPI pre-assembly > GPI N-acetylglucosamine transferase complex
Species: Setaria italica
Database: MapMan bin assignment (PLAZA 5.0)
Identifier: 18.3.4.1.1
Parent bin: Protein modification > lipidation > glycophosphatidylinositol (GPI) anchor addition > GPI pre-assembly
Child terms with annotated genes: Protein modification > lipidation > glycophosphatidylinositol (GPI) anchor addition > GPI pre-assembly > GPI N-acetylglucosamine transferase complex > component PIG-A (1); Protein modification > lipidation > glycophosphatidylinositol (GPI) anchor addition > GPI pre-assembly > GPI N-acetylglucosamine transferase complex > component PIG-C (1); Protein modification > lipidation > glycophosphatidylinositol (GPI) anchor addition > GPI pre-assembly > GPI N-acetylglucosamine transferase complex > component PIG-H (2); Protein modification > lipidation > glycophosphatidylinositol (GPI) anchor addition > GPI pre-assembly > GPI N-acetylglucosamine transferase complex > component PIG-P (2); Protein modification > lipidation > glycophosphatidylinositol (GPI) anchor addition > GPI pre-assembly > GPI N-acetylglucosamine transferase complex > component PIG-Q (1); Protein modification > lipidation > glycophosphatidylinositol (GPI) anchor addition > GPI pre-assembly > GPI N-acetylglucosamine transferase complex > component PIG-Y (1)

Protein modification > lipidation > glycophosphatidylinositol (GPI) anchor addition > GPI pre-assembly > GPI N-acetylglucosamine transferase complex > component PIG-A (1):
Seita.9G387700

Protein modification > lipidation > glycophosphatidylinositol (GPI) anchor addition > GPI pre-assembly > GPI N-acetylglucosamine transferase complex > component PIG-C (1):
- Seita.1G238700

Protein modification > lipidation > glycophosphatidylinositol (GPI) anchor addition > GPI pre-assembly > GPI N-acetylglucosamine transferase complex > component PIG-H (2):
- Seita.7G273800
- Seita.5G117200

Protein modification > lipidation > glycophosphatidylinositol (GPI) anchor addition > GPI pre-assembly > GPI N-acetylglucosamine transferase complex > component PIG-P (2):
- Seita.3G014800
- Seita.9G545000

Protein modification > lipidation > glycophosphatidylinositol (GPI) anchor addition > GPI pre-assembly > GPI N-acetylglucosamine transferase complex > component PIG-Q (1):
- Seita.6G244700

Protein modification > lipidation > glycophosphatidylinositol (GPI) anchor addition > GPI pre-assembly > GPI N-acetylglucosamine transferase complex > component PIG-Y (1):
- Seita.5G447000
